Organism: Mus musculus
Source: Rat Genome Database disease ontology annotations
Further genes annotated only to more specific terms: 2367
Evidence codes: ISO sequence orthology

Genes annotated directly (3):
- Apob (apolipoprotein B): ISO PMID:18076041
- Cyp1a1 (cytochrome P450, family 1, subfamily a, polypeptide 1): ISO PMID:19168589
- Ppard (peroxisome proliferator activator receptor delta): ISO PMID:18497548

Disease: biliary tract cancer
A hepatobiliary system cancer that results in malignant growth located in the gallbladder or located in the bile duct.
Identifier: DOID:4607
Synonyms: malignant tumour of biliary tract
Parent terms: is a hepatobiliary system cancer
Child terms with annotated genes: gallbladder cancer (46); bile duct cancer (2342)
